Lysine biosynthesis in Candidatus Fukatsuia symbiotica 5D

Genome GCF_003122425.1 (Gammaproteobacteria); 8 of 12 orthologous groups present.

- MetL1, Aspartate kinase (COG0527; EC 2.7.2.4): CCS41_RS04125 (WP_072550344.1, 822 aa)
- Asd, Aspartate-semialdehyde dehydrogenase (COG0136; EC 1.2.1.11): CCS41_RS13520 (WP_072549837.1, 368 aa)
- DapA, 4-hydroxy-tetrahydrodipicolinate synthase (COG0329; EC 4.3.3.7): CCS41_RS05390 (WP_072550625.1, 307 aa)
- DapB, 4-hydroxy-tetrahydrodipicolinate reductase (COG0289; EC 1.17.1.8): CCS41_RS08585 (WP_072549744.1, 270 aa)
- DapD, Tetrahydrodipicolinate N-succinyltransferase (COG2171; EC 2.3.1.117): CCS41_RS06820 (WP_072550826.1, 272 aa)
- DapF, Diaminopimelate epimerase (COG0253; EC 5.1.1.7): CCS41_RS01320 (WP_072549937.1, 274 aa)
- LysX, LysW-2-aminoadipate ligase (COG0189; EC 6.3.2.43): CCS41_RS05750 (WP_072550992.1, 318 aa)
- Lys2b, 2-aminoadipate reductase (COG3320; EC 1.2.1.31): CCS41_RS13370 (WP_072551161.1, 433 aa)
Not found in this genome: AbgB (COG1473), LysA (COG0019), ARO8 (COG1167), Saccharopine reductase (COG1748)
